Orexin and neuropeptides FF and QRFP bind to their respective receptors

Organism: Mus musculus
Source: Reactome R-MMU-389397

Inferred computationally, by protein orthology, from the curated human pathway; names of forms and residue numbers follow that pathway's proteins.

References, PMID: 17854890, 12613659, 16500002, 12072908

Parent pathway: Peptide ligand-binding receptors

Steps (the source gives no order):

1. Two NPFF receptors can bind neuropeptide FF
Equation: NPFFR1,NPFFR2 [plasma membrane] + NPFF(69-76) [extracellular region] → NPFFR1,NPFFR2:NPFF(69-76) [plasma membrane]
Where:
  NPFFR1,NPFFR2 = any of NPFFR1, NPFFR2
  NPFFR1,NPFFR2:NPFF(69-76) = complex of NPFFR1,NPFFR2, NPFF(69-76)
References, PMID: 9224703, 11024015

2. The orphan QRFP receptor can bind neuropeptide QRFP
Equation: QRFP [extracellular region] + Homologues of QRFPR [plasma membrane] → QRFPR:QRFP [plasma membrane]
Where:
  Homologues of QRFPR = any of Qrfprl, QRFPR
  QRFPR:QRFP = complex of QRFP, Homologues of QRFPR
References, PMID: 12714592, 11574155, 11030716

3. Orexin 2 receptor can bind orexin-B neuropeptide
Equation: HCRT(70-97) [extracellular region] + HCRTR2 [plasma membrane] → HCRTR2:HCRT(70-97) [plasma membrane]
Where:
  HCRTR2:HCRT(70-97) = complex of HCRT(70-97), HCRTR2
References, PMID: 9491897, 10364220, 10583376

4. Orexin 1 receptor can bind orexin-A neuropeptide
Equation: HCRTR1 [plasma membrane] + HCRT(34-66) [extracellular region] → HCRTR1:HCRT(34-66) [plasma membrane]
Where:
  HCRTR1:HCRT(34-66) = complex of HCRTR1, HCRT(34-66)
References, PMID: 9491897, 10364220, 16429482

Participating genes (9): Hcrt, Hcrtr1, Hcrtr2, Npff, Npffr1, Npffr2, Qrfp, Qrfpr, Qrfprl